Heme O biosynthesis in Brevibacterium casei S18

Class: Porphyrin-containing compound metabolism. Proteins placed by automatic annotation (unreviewed entries).

Sub-pathway: heme O from protoheme
Step 1 of 1: heme o synthase (EC 2.5.1.141). Genes: ctaB (C272_07125, K9AKW6)
  heme b + (2E,6E)-farnesyl diphosphate + H2O = Fe(II)-heme o + diphosphate [RHEA:28070]
